MapMan bin: Protein translocation > peroxisome > importomer translocation system > receptor monoubiquitination system > membrane anchor component Pex22
Species: Vanilla planifolia
Database: MapMan bin assignment (PLAZA 5.0)
Identifier: 23.4.1.3.3
Parent bin: Protein translocation > peroxisome > importomer translocation system > receptor monoubiquitination system

Genes assigned to this bin (2):
- HPP92_009055
- HPP92_004139
